Organism: Pelosinus propionicus DSM 13327. Proteins placed by automatic annotation (unreviewed entries).

Sub-pathway: L-seryl-tRNA(Sec) from L-serine and tRNA(Sec)
Step 1 of 1: serine--tRNA ligase (EC 6.1.1.11). Genes: serS (SAMN04490355_102148, A0A1I4L2I8)
  tRNA(Ser) + L-serine + ATP = L-seryl-tRNA(Ser) + AMP + diphosphate + H(+) [RHEA:12292]
  tRNA(Sec) + L-serine + ATP = L-seryl-tRNA(Sec) + AMP + diphosphate + H(+) [RHEA:42580]

Pathway: selenocysteinyl-tRNA(Sec) biosynthesis (aminoacyl-trna biosynthesis) in Pelosinus propionicus DSM 13327.
